CTP biosynthesis via salvage pathway in Cohnella thailandensis

Class: Pyrimidine metabolism. Proteins placed by automatic annotation (unreviewed entries).

Sub-pathway: CTP from cytidine
Step 1 of 3: uridine/cytidine kinase (EC 2.7.1.48). Genes: udk (H7B67_12300, A0A841SR62)
  cytidine + ATP = CMP + ADP + H(+) [RHEA:24674]
  uridine + ATP = UMP + ADP + H(+) [RHEA:16825]
